MapMan bin: Vesicle trafficking > endocytic trafficking > clathrin-independent machinery > adapter protein (Flotillin)
Species: Durio zibethinus
Database: MapMan bin assignment (PLAZA 5.0)
Identifier: 22.4.5.1
Parent bin: Vesicle trafficking > endocytic trafficking > clathrin-independent machinery

Genes assigned to this bin (1):
- Duzib093G0781
